Arginine and proline metabolism - Candidatus Nitrospira allomarina
KEGG pathway nall00330
Organism: Candidatus Nitrospira allomarina (Prokaryotes > Bacteria > Nitrospirota > Nitrospira)
The steps and any description are KEGG's general ones. This genome's genes are matched to them by orthology.
Class: Metabolism > Amino acid metabolism

Proline biosynthesis, glutamate => proline (module M00015, complete in this genome)
1) L-Glutamate => L-Glutamyl 5-phosphate. ATP + L-Glutamate <=> ADP + L-Glutamyl 5-phosphate (R00239, EC 2.7.2.11). Catalysed by glutamate 5-kinase: proB (PP769_07710).
2) L-Glutamyl 5-phosphate => L-Glutamate 5-semialdehyde. L-Glutamate 5-semialdehyde + Orthophosphate + NADP+ <=> L-Glutamyl 5-phosphate + NADPH + H+ (R03313, EC 1.2.1.41). Catalysed by glutamate-5-semialdehyde dehydrogenase: PP769_13425, PP769_14670.
3) L-Glutamate 5-semialdehyde <=> (S)-1-Pyrroline-5-carboxylate. L-Glutamate 5-semialdehyde <=> (S)-1-Pyrroline-5-carboxylate + H2O (R03314). Non-enzymatic.
4) (S)-1-Pyrroline-5-carboxylate <=> L-Proline. L-Proline + NADP+ <=> (S)-1-Pyrroline-5-carboxylate + NADPH + H+ (R01251, EC 1.5.1.2). Catalysed by pyrroline-5-carboxylate reductase: proC (PP769_14695).

Proline degradation, proline => glutamate (module M00970, complete in this genome)
1) L-Proline => (S)-1-Pyrroline-5-carboxylate. L-Proline + Quinone <=> (S)-1-Pyrroline-5-carboxylate + Hydroquinone (R01253, EC 1.5.5.2). Catalysed by RHH-type transcriptional regulator, proline utilization regulon repressor / proline dehydrogenase / delta 1-pyrroline-5-carboxylate dehydrogenase: PP769_17145.
2) (S)-1-Pyrroline-5-carboxylate <=> L-Glutamate 5-semialdehyde. L-Glutamate 5-semialdehyde <=> (S)-1-Pyrroline-5-carboxylate + H2O (R03314). Non-enzymatic.
3) L-Glutamate 5-semialdehyde => L-Glutamate. L-Glutamate 5-semialdehyde + NADP+ + H2O <=> L-Glutamate + NADPH + H+ (R13148, EC 1.2.1.88). Catalysed by RHH-type transcriptional regulator, proline utilization regulon repressor / proline dehydrogenase / delta 1-pyrroline-5-carboxylate dehydrogenase: PP769_17145.

Further reactions
- L-Arginine => Agmatine. L-Arginine <=> Agmatine + CO2 (R00566, EC 4.1.1.19). Catalysed by arginine decarboxylase: PP769_05915.
- (S)-1-Pyrroline-5-carboxylate <=> L-Proline. L-Proline + NAD+ <=> (S)-1-Pyrroline-5-carboxylate + NADH + H+ (R01248, EC 1.5.1.2). Catalysed by pyrroline-5-carboxylate reductase: proC.
- L-Arginine => L-Ornithine. L-Arginine + 2 H2O <=> L-Ornithine + CO2 + 2 Ammonia (R13308, EC 3.5.3.27). Catalysed by arginine dihydrolase: PP769_05240.
- Agmatine => N-Carbamoylputrescine. Agmatine + H2O <=> N-Carbamoylputrescine + Ammonia (R01416, EC 3.5.3.12). Catalysed by agmatine deiminase: PP769_08560.
- N-Carbamoylputrescine => Putrescine. N-Carbamoylputrescine + H2O <=> Putrescine + CO2 + Ammonia (R01152, EC 3.5.1.53). Catalysed by N-carbamoylputrescine amidase: PP769_08550.
- N-Methylhydantoin <=> N-Carbamoylsarcosine. ATP + N-Methylhydantoin + 2 H2O <=> ADP + Orthophosphate + N-Carbamoylsarcosine (R03187, EC 3.5.2.14). Catalysed by N-methylhydantoinase A: PP769_01985; N-methylhydantoinase B: PP769_01980.
- L-Glutamate 5-semialdehyde => L-Glutamate. L-Glutamate 5-semialdehyde + NAD+ + H2O <=> L-Glutamate + NADH + H+ (R00245, EC 1.2.1.88). Catalysed by RHH-type transcriptional regulator, proline utilization regulon repressor / proline dehydrogenase / delta 1-pyrroline-5-carboxylate dehydrogenase: PP769_17145.
- (S)-1-Pyrroline-5-carboxylate => L-Glutamate. (S)-1-Pyrroline-5-carboxylate + NAD+ + 2 H2O <=> L-Glutamate + NADH + H+ (R00707, EC 1.2.1.88). Catalysed by RHH-type transcriptional regulator, proline utilization regulon repressor / proline dehydrogenase / delta 1-pyrroline-5-carboxylate dehydrogenase: PP769_17145.
- L-1-Pyrroline-3-hydroxy-5-carboxylate => Hydroxyproline. Hydroxyproline + NAD+ <=> L-1-Pyrroline-3-hydroxy-5-carboxylate + NADH + H+ (R03291, EC 1.5.1.2). Catalysed by pyrroline-5-carboxylate reductase: proC.
- L-1-Pyrroline-3-hydroxy-5-carboxylate => Hydroxyproline. Hydroxyproline + NADP+ <=> L-1-Pyrroline-3-hydroxy-5-carboxylate + NADPH + H+ (R03293, EC 1.5.1.2). Catalysed by pyrroline-5-carboxylate reductase: proC.
- L-4-Hydroxyglutamate semialdehyde => L-erythro-4-Hydroxyglutamate. L-erythro-4-Hydroxyglutamate + NADH + H+ <=> L-4-Hydroxyglutamate semialdehyde + NAD+ + H2O (R05051, EC 1.2.1.88). Catalysed by RHH-type transcriptional regulator, proline utilization regulon repressor / proline dehydrogenase / delta 1-pyrroline-5-carboxylate dehydrogenase: PP769_17145.
- L-erythro-4-Hydroxyglutamate => (4R)-4-Hydroxy-2-oxoglutarate. L-erythro-4-Hydroxyglutamate + 2-Oxoglutarate <=> (4R)-4-Hydroxy-2-oxoglutarate + L-Glutamate (R05052, EC 2.6.1.1). Catalysed by aspartate aminotransferase: PP769_15000.
- L-erythro-4-Hydroxyglutamate => (4R)-4-Hydroxy-2-oxoglutarate. D-Aspartate + (4R)-4-Hydroxy-2-oxoglutarate <=> Oxaloacetate + L-erythro-4-Hydroxyglutamate (R05053, EC 2.6.1.21). Catalysed by D-alanine transaminase: dat (PP769_00165).
- L-1-Pyrroline-3-hydroxy-5-carboxylate => L-erythro-4-Hydroxyglutamate. L-1-Pyrroline-3-hydroxy-5-carboxylate + NAD+ + 2 H2O <=> L-erythro-4-Hydroxyglutamate + NADH + H+ (R04444, EC 1.2.1.88). Catalysed by RHH-type transcriptional regulator, proline utilization regulon repressor / proline dehydrogenase / delta 1-pyrroline-5-carboxylate dehydrogenase: PP769_17145.
- L-1-Pyrroline-3-hydroxy-5-carboxylate => L-erythro-4-Hydroxyglutamate. L-1-Pyrroline-3-hydroxy-5-carboxylate + NADP+ + 2 H2O <=> L-erythro-4-Hydroxyglutamate + NADPH + H+ (R04445, EC 1.2.1.88). Catalysed by RHH-type transcriptional regulator, proline utilization regulon repressor / proline dehydrogenase / delta 1-pyrroline-5-carboxylate dehydrogenase: PP769_17145.

Other genes on the map
- PP769_05245: TIGR00300 family protein [K28013; EC 4.3.1.12]

Modules complete in this genome
- Proline biosynthesis, glutamate => proline (M00015)
- Proline degradation, proline => glutamate (M00970)
